Limonene and pinene degradation - Mycolicibacterium gilvum PYR-GCK
KEGG pathway mgi00903
Organism: Mycolicibacterium gilvum PYR-GCK (Prokaryotes > Bacteria > Actinomycetota > Mycolicibacterium)
Projected from a reference pathway through KEGG orthologs, so not all of it need apply to this organism.
Class: Metabolism > Metabolism of terpenoids and polyketides

[Reactions]
* Perillyl aldehyde => Perillic acid. Perillyl aldehyde + H2O + NAD+ <=> Perillic acid + NADH + H+ (R06366, EC 1.2.1.3). Catalysed by aldehyde dehydrogenase (NAD+): Mflv_0428, Mflv_0742, Mflv_1600, Mflv_1797, Mflv_2502, Mflv_4119, Mflv_4340, Mflv_4389.
* (R)-Limonene => Limonene-1,2-epoxide. (R)-Limonene + NADH + Oxygen + H+ <=> Limonene-1,2-epoxide + NAD+ + H2O (R06398, EC 1.14.13.107). Catalysed by limonene 1,2-monooxygenase: Mflv_4429.
* Limonene-1,2-epoxide => Limonene-1,2-diol. Limonene-1,2-epoxide + H2O <=> Limonene-1,2-diol (R05784, EC 3.3.2.8). Catalysed by limonene-1,2-epoxide hydrolase: Mflv_2094, Mflv_3985.
* (S)-Limonene => (4S)-Limonene-1,2-epoxide. (S)-Limonene + NADH + H+ + Oxygen <=> (4S)-Limonene-1,2-epoxide + NAD+ + H2O (R09385, EC 1.14.13.107). Catalysed by limonene 1,2-monooxygenase: Mflv_4429.
* (4S)-Limonene-1,2-epoxide => (1R,2R,4S)-Limonene-1,2-diol. (4S)-Limonene-1,2-epoxide + H2O <=> (1R,2R,4S)-Limonene-1,2-diol (R09387, EC 3.3.2.8). Catalysed by limonene-1,2-epoxide hydrolase: Mflv_2094, Mflv_3985.
* (S)-Limonene => (4S)-Limonene-1,2-epoxide. (S)-Limonene + NADPH + Oxygen + H+ <=> (4S)-Limonene-1,2-epoxide + NADP+ + H2O (R09389, EC 1.14.13.107). Catalysed by limonene 1,2-monooxygenase: Mflv_4429.
* (R)-Limonene => Limonene-1,2-epoxide. (R)-Limonene + NADPH + Oxygen + H+ <=> Limonene-1,2-epoxide + NADP+ + H2O (R09393, EC 1.14.13.107). Catalysed by limonene 1,2-monooxygenase: Mflv_4429.
